Pathway: Folate biosynthesis - Paracoccus qomolangmaensis
KEGG pathway pqo00790
Organism: Paracoccus qomolangmaensis (Prokaryotes > Bacteria > Alphaproteobacteria > Paracoccus)
Derived from the reference map by orthology, which does not show that the pathway is active here.
Only part of this genome's gene assignments is listed here.
Class: Metabolism > Metabolism of cofactors and vitamins

Reactions
- GTP => Formamidopyrimidine nucleoside triphosphate. GTP + H2O <=> Formamidopyrimidine nucleoside triphosphate (R00428, EC 3.5.4.16). Catalysed by GTP cyclohydrolase IB: folE2 (PXD02_13265).
- Formamidopyrimidine nucleoside triphosphate => 2,5-Diaminopyrimidine nucleoside triphosphate. Formamidopyrimidine nucleoside triphosphate + H2O <=> 2,5-Diaminopyrimidine nucleoside triphosphate + Formate (R05046, EC 3.5.4.16). Catalysed by GTP cyclohydrolase IB: folE2.
- 2,5-Diaminopyrimidine nucleoside triphosphate <=> 2,5-Diamino-6-(5'-triphosphoryl-3',4'-trihydroxy-2'-oxopentyl)-amino-4-oxopyrimidine (R05048, EC 3.5.4.16). Catalysed by GTP cyclohydrolase IB: folE2.
- 2,5-Diamino-6-(5'-triphosphoryl-3',4'-trihydroxy-2'-oxopentyl)-amino-4-oxopyrimidine => 7,8-Dihydroneopterin 3'-triphosphate. 7,8-Dihydroneopterin 3'-triphosphate + H2O <=> 2,5-Diamino-6-(5'-triphosphoryl-3',4'-trihydroxy-2'-oxopentyl)-amino-4-oxopyrimidine (R04639, EC 3.5.4.16). Catalysed by GTP cyclohydrolase IB: folE2.
- GTP => 2,5-Diamino-6-(5-phospho-D-ribosylamino)pyrimidin-4(3H)-one. GTP + 4 H2O <=> Formate + 2,5-Diamino-6-(5-phospho-D-ribosylamino)pyrimidin-4(3H)-one + 2 Orthophosphate (R00425, EC 3.5.4.25). Catalysed by 3,4-dihydroxy 2-butanone 4-phosphate synthase / GTP cyclohydrolase II: ribB (PXD02_05140).
- GTP => (8S)-3',8-Cyclo-7,8-dihydroguanosine 5'-triphosphate. GTP + S-Adenosyl-L-methionine + Reduced acceptor <=> (8S)-3',8-Cyclo-7,8-dihydroguanosine 5'-triphosphate + 5'-Deoxyadenosine + L-Methionine + Acceptor (R09394, EC 4.1.99.22). Catalysed by GTP 3',8-cyclase: moaA (PXD02_06405).
